Terpenoid backbone biosynthesis in Podospora anserina (strain S / ATCC MYA-4624 / DSM 980 / FGSC 10383)
Subsystem of Path2Models BMID000000141072, a genome-scale metabolic model of Podospora anserina (strain S / ATCC MYA-4624 / DSM 980 / FGSC 10383). It holds 18 reactions and 18 genes.
The model assigns no subsystems; reactions are grouped by the KEGG pathway of their KEGG reaction, so a group may be only a fragment of its pathway. Arrows are two-way because the pipeline did not curate directions.

1. acetyl-CoA:acetoacetyl-CoA C-acetyltransferase (thioester-hydrolysing, carboxymethyl-forming), EC 2.3.3.10, 4.1.3.5
   H(+) + CoA + (3S)-3-hydroxy-3-methylglutaryl-CoA(5-) <-> acetoacetyl-CoA(4-) + H2O + acetyl-CoA(4-)  (intracellular)
   Genes: PODANS_4_8290 [PODANSg3027]

2. Acetyl-CoA:acetyl-CoA C-acetyltransferase, EC 2.3.1.16, 2.3.1.9
   CoA + acetoacetyl-CoA(4-) <-> 2 acetyl-CoA(4-)  (intracellular)
   Genes: PODANS_1_8990 [PODANSg5593] or PODANS_6_1590 [PODANSg7384]

3. (R)-Mevalonate:NADP+ oxidoreductase (CoA acylating), EC 1.1.1.34
   2 H(+) + (3S)-3-hydroxy-3-methylglutaryl-CoA(5-) + 2 NADPH <-> CoA + (R)-mevalonate + 2 NADP(+)  (intracellular)
   Genes: PODANS_1_4850 [PODANSg09736]

4. ATP:(R)-mevalonate 5-phosphotransferase, EC 2.7.1.36
   H(+) + (R)-5-phosphonatomevalonate(3-) + ADP <-> ATP + (R)-mevalonate  (intracellular)
   Genes: PODANS_2_9280 [PODANSg8779]

5. (R)-Mevalonate:NAD+ oxidoreductase (CoA-acetylating), EC 1.1.1.88
   2 H(+) + 2 NADH(2-) + (3S)-3-hydroxy-3-methylglutaryl-CoA(5-) <-> CoA + (R)-mevalonate + 2 NAD(+)  (intracellular)
   Genes: PODANS_1_4850 [PODANSg09736]

6. Isopentenyl-diphosphate delta3-delta2-isomerase, EC 5.3.3.2
   Dimethylallyl diphosphate <-> Isopentenyl diphosphate  (intracellular)
   Genes: PODANS_6_3020 [PODANSg7228]

7. ATP:(R)-5-diphosphomevalonate carboxy-lyase (adding ATP; isopentenyl-diphosphate-forming), EC 4.1.1.33
   H(+) + CO(2) + ADP + Isopentenyl diphosphate + phosphate <-> ATP + (R)-Mevalonate-5-diphosphate  (intracellular)
   Genes: PODANS_5_2620 [PODANSg1075]

8. ATP:(R)-5-phosphomevalonate phosphotransferase, EC 2.7.4.2
   (R)-Mevalonate-5-diphosphate + ADP <-> H(+) + ATP + (R)-5-phosphonatomevalonate(3-)  (intracellular)
   Genes: PODANS_3_710 [PODANSg342]

9. GPPSYN-RXN, EC 2.5.1.1, 2.5.1.10, 2.5.1.29
   Dimethylallyl diphosphate + Isopentenyl diphosphate <-> Geranyl diphosphate + diphosphate(3-)  (intracellular)
   Genes: PODANS_2_610 [PODANSg7846] or PODANS_2_10620 [PODANSg8918]

10. Geranyl-diphosphate:isopentenyl-diphosphate geranyltrans-transferase, EC 2.5.1.1, 2.5.1.10, 2.5.1.29
   Geranyl diphosphate + Isopentenyl diphosphate <-> diphosphate(3-) + Farnesyl diphosphate  (intracellular)
   Genes: PODANS_2_610 [PODANSg7846] or PODANS_2_10620 [PODANSg8918]

11. trans,trans-Farnesyl-diphosphate:isopentenyl-diphosphate farnesyltranstransferase, EC 2.5.1.29
   Farnesyl diphosphate + Isopentenyl diphosphate <-> diphosphate(3-) + Geranylgeranyl diphosphate  (intracellular)
   Genes: PODANS_2_610 [PODANSg7846]

12. geranylgeranyl-diphosphate:isopentenyl-diphosphate transferase (adding 2 isopentenyl units), EC 2.5.1.82
   Geranylgeranyl diphosphate + 2 Isopentenyl diphosphate <-> all-trans-Hexaprenyl diphosphate + 2 diphosphate(3-)  (intracellular)
   Genes: PODANS_5_9670 [PODANSg1807]

13. (2E,6E)-farnesyl-diphosphate:isopentenyl-diphosphate farnesyltranstransferase (adding 3 isopentenyl units), EC 2.5.1.83
   Farnesyl diphosphate + 3 Isopentenyl diphosphate <-> all-trans-Hexaprenyl diphosphate + 3 diphosphate(3-)  (intracellular)
   Genes: PODANS_5_9670 [PODANSg1807]

14. (2E,6E)-farnesyl-diphosphate:isopentenyl-diphosphate cistransferase (adding 10-55 isopentenyl units), EC 2.5.1.87
   Farnesyl diphosphate + Isopentenyl diphosphate <-> diphosphate(3-) + Dehydrodolichol diphosphate  (intracellular)
   Genes: PODANS_6_3920 [PODANSg6924]

15. farnesyl-diphosphate:protein-cysteine farnesyltransferase, EC 2.5.1.58
   Farnesyl diphosphate + Protein-cysteine <-> diphosphate(3-) + S-Farnesyl protein  (intracellular)
   Genes: PODANS_4_7760 [PODANSg3085] or PODANS_2_9270 [PODANSg8778]

16. CAAX protease, EC 3.4.22.-, 3.4.24.84
   H2O + S-Farnesyl protein <-> a peptide + Protein C-terminal S-farnesyl-L-cysteine  (intracellular)
   Genes: PODANS_7_2280 [PODANSg4823] or PODANS_2_9310 [PODANSg8782]

17. S-Adenosyl-L-methionine:protein-C-terminal-S-farnesyl-L-cysteine O-methyltransferase, EC 2.1.1.100
   S-adenosyl-L-homocysteine + Protein C-terminal S-farnesyl-L-cysteine methyl ester <-> S-adenosyl-L-methionine + Protein C-terminal S-farnesyl-L-cysteine  (intracellular)
   Genes: PODANS_7_9690 [PODANSg5374]

18. S-(2E,6E)-farnesyl-L-cysteine oxidase, EC 1.8.3.5, 1.8.3.6
   H2O + dioxygen + S-(2E,6E)-farnesyl-L-cysteine <-> (2E,6E)-farnesal + hydrogen peroxide + L-cysteine zwitterion  (intracellular)
   Genes: PODANS_5_840 [PODANSg1272]

Genes: PODANS_1_8990, PODANS_6_1590, PODANS_4_8290, PODANS_2_9280, PODANS_1_4850, PODANS_6_3020, PODANS_5_2620, PODANS_3_710, PODANS_2_610, PODANS_2_10620, PODANS_6_3920, PODANS_5_9670, PODANS_4_7760, PODANS_2_9270, PODANS_7_2280, PODANS_2_9310, PODANS_7_9690, PODANS_5_840